Organism: Homo sapiens

Components:
1. LARGE1 (Xylosyl- and glucuronyltransferase LARGE1, UniProt O95461)
2. GAA (Lysosomal alpha-glucosidase, UniProt P10253)

hu.MAP: huMAP3_06157.1
Evidence: machine learning method evidence used in automatic assertion (ECO:0008004)

Complex: Predicted complex GAA-LARGE1
Complex Portal accession: CPX-19506